Organism: Nelumbo nucifera. Proteins placed by automatic annotation (unreviewed entries).

Sub-pathway: D-ribose 5-phosphate from D-ribulose 5-phosphate (non-oxidative stage)
Step 1 of 1: ribose-5-phosphate isomerase (EC 5.3.1.6). Genes: LOC104587753 (A0A1U7Z826), LOC104595031 (A0A1U7ZPS1), LOC104596605 (A0A1U7ZVG9), LOC104596071 (A0A1U8A2N0), LOC104607784 (A0A1U8B779), LOC104590004 (A0A1U8Q1U6), HUJ06_021096 (A0A822XIV3), HUJ06_010817 (A0A822YM36), HUJ06_006146 (A0A822YXM5)
  aldehydo-D-ribose 5-phosphate = D-ribulose 5-phosphate [RHEA:14657]

Sub-pathway: D-glyceraldehyde 3-phosphate and beta-D-fructose 6-phosphate from D-ribose 5-phosphate and D-xylulose 5-phosphate (non-oxidative stage)
Step 2 of 3: transaldolase (EC 2.2.1.2). Genes: LOC104592737 (A0A1U7ZPB4)
  D-sedoheptulose 7-phosphate + D-glyceraldehyde 3-phosphate = D-erythrose 4-phosphate + beta-D-fructose 6-phosphate [RHEA:17053]

Sub-pathway: D-ribulose 5-phosphate from D-glucose 6-phosphate (oxidative stage)
Step 1 of 3: glucose-6-phosphate dehydrogenase (NADP(+)) (EC 1.1.1.49); glucose-6-phosphate dehydrogenase [NAD(P)(+)] (EC 1.1.1.363). Genes: LOC104592835 (A0A1U7ZAV2), LOC104592969 (A0A1U7ZDJ8), LOC104591632 (A0A1U7ZLR7), LOC104606613 (A0A1U8AR86), LOC104611234 (A0A1U8BII4), HUJ06_009513 (A0A822YE45), HUJ06_004970 (A0A822YP00)
  D-glucose 6-phosphate + NADP(+) = 6-phospho-D-glucono-1,5-lactone + NADPH + H(+) [RHEA:15841]
Step 2 of 3: 6-phosphogluconolactonase (EC 3.1.1.31). Genes: LOC104593440 (A0A1U7ZD76), LOC104597905 (A0A1U8A8V4), LOC104599589 (A0A1U8AF83), LOC104604686 (A0A1U8AIE1), LOC104605808 (A0A1U8AZP8), LOC104609858 (A0A1U8BD62), HUJ06_006758 (A0A822Z3M5)
  6-phospho-D-glucono-1,5-lactone + H2O = 6-phospho-D-gluconate + H(+) [RHEA:12556]
Step 3 of 3: phosphogluconate dehydrogenase (NADP(+)-dependent, decarboxylating) (EC 1.1.1.44). Genes: LOC104597825 (A0A1U7ZZN4), LOC104600406 (A0A1U8A5E6), LOC104600620 (A0A1U8A9W2), LOC104609360 (A0A1U8B3T6), HUJ06_010445 (A0A822YBU2), HUJ06_002558 (A0A822ZR82)
  6-phospho-D-gluconate + NADP(+) = D-ribulose 5-phosphate + CO2 + NADPH [RHEA:10116]

Not placed at a step:
Other members. Genes: LOC104598575 (A0A1U8AAE3), LOC104607784 (A0A1U8Q8E5), HUJ06_026171 (A0A822XWK8), HUJ06_013824 (A0A822Z763), HUJ06_001075 (A0A822ZHE4)

Pathway: pentose phosphate pathway (carbohydrate degradation) in Nelumbo nucifera.
